Urea degradation in Oleomonas cavernae

Class: Nitrogen metabolism. Proteins placed by automatic annotation (unreviewed entries).

Sub-pathway: CO(2) and NH(3) from urea (urease route)
Step 1 of 1: urease (EC 3.5.1.5). Genes: ureA (D3874_24495, A0A418WI56), ureB (D3874_24500, A0A418WI64), ureC (D3874_24505, A0A418WIA1)
  urea + 2 H2O + H(+) = hydrogencarbonate + 2 NH4(+) [RHEA:20557]
